Organism: Populus alba x Populus glandulosa

Ligands in cell-cell communication lists:
Pag.B03G000953.1.v3.1: listed by PlantPhoneDB; from orthologs
Pag.B14G001410.1.v3.1: listed by PlantPhoneDB; from orthologs

Receptor: Pag.A05G000586.1.v3.1